Organism: Marchantia polymorpha
Source: MapMan bin assignment (PLAZA 5.0)

Genes assigned to this bin (1):
- Mapoly0086s0004

MapMan bin: Coenzyme metabolism > chlorophyll metabolism > chlorophyll biosynthesis > Mg-protoporphyrin IX monomethylester cyclase complex > scaffolding component LCAA
Identifier: 7.13.1.3.2
Parent bin: Coenzyme metabolism > chlorophyll metabolism > chlorophyll biosynthesis > Mg-protoporphyrin IX monomethylester cyclase complex
